Organism: Dielma fastidiosa. Proteins placed by automatic annotation (unreviewed entries).

Sub-pathway: UDP from UMP (UMPK route)
Step 1 of 1: UMP kinase (EC 2.7.4.22). Genes: pyrH (DES51_110153, A0A2V2FPR0)
  UMP + ATP = UDP + ADP [RHEA:24400]

Sub-pathway: CTP from UDP
Step 2 of 2: CTP synthase (glutamine hydrolyzing) (EC 6.3.4.2). Genes: pyrG (DES51_101280, A0A318KXP5)
  UTP + L-glutamine + ATP + H2O = CTP + L-glutamate + ADP + phosphate + 2 H(+) [RHEA:26426]
  L-glutamine + H2O = L-glutamate + NH4(+) [RHEA:15889]
  UTP + NH4(+) + ATP = CTP + ADP + phosphate + 2 H(+) [RHEA:16597]

Pathway: CTP biosynthesis via de novo pathway (pyrimidine metabolism) in Dielma fastidiosa.
